Pathway: Pantothenate and CoA biosynthesis - Acidithiobacillus thiooxidans
KEGG pathway atx00770
Organism: Acidithiobacillus thiooxidans (Prokaryotes > Bacteria > other Pseudomonadota > Acidithiobacillus)
Genes are placed on KEGG's reference pathway by orthology. The organism may not use every step.
Class: Metabolism > Metabolism of cofactors and vitamins

Coenzyme A biosynthesis, pantothenate => CoA (module M00120, complete in this genome)
1. Pantothenate => D-4'-Phosphopantothenate. ATP + Pantothenate <=> ADP + D-4'-Phosphopantothenate (R03018, EC 2.7.1.33). Catalysed by type III pantothenate kinase: coaX (GCD22_00545).
2. D-4'-Phosphopantothenate => (R)-4'-Phosphopantothenoyl-L-cysteine. CTP + D-4'-Phosphopantothenate + L-Cysteine <=> CMP + Diphosphate + (R)-4'-Phosphopantothenoyl-L-cysteine (R04231, EC 6.3.2.5). Catalysed by phosphopantothenoylcysteine decarboxylase / phosphopantothenate---cysteine ligase: coaBC (GCD22_00440).
3. (R)-4'-Phosphopantothenoyl-L-cysteine => Pantetheine 4'-phosphate. (R)-4'-Phosphopantothenoyl-L-cysteine <=> Pantetheine 4'-phosphate + CO2 (R03269, EC 4.1.1.36). Catalysed by phosphopantothenoylcysteine decarboxylase / phosphopantothenate---cysteine ligase: coaBC.
4. Pantetheine 4'-phosphate <=> Dephospho-CoA. ATP + Pantetheine 4'-phosphate <=> Diphosphate + Dephospho-CoA (R03035, EC 2.7.7.3). Catalysed by pantetheine-phosphate adenylyltransferase: coaD (GCD22_03366).
5. Dephospho-CoA => CoA. ATP + Dephospho-CoA <=> ADP + CoA (R00130, EC 2.7.1.24). Catalysed by dephospho-CoA kinase: coaE (GCD22_00259).

Pantothenate biosynthesis, valine/L-aspartate => pantothenate (module M00119, partly present)
1. L-Valine <=> 3-Methyl-2-oxobutanoic acid. L-Valine + 2-Oxoglutarate <=> 3-Methyl-2-oxobutanoic acid + L-Glutamate (R01214, EC 2.6.1.42). Catalysed by branched-chain amino acid aminotransferase: ilvE (GCD22_02818).
2. 3-Methyl-2-oxobutanoic acid => 2-Dehydropantoate. 5,10-Methylenetetrahydrofolate + 3-Methyl-2-oxobutanoic acid + H2O <=> Tetrahydrofolate + 2-Dehydropantoate (R01226, EC 2.1.2.11). Catalysed by 3-methyl-2-oxobutanoate hydroxymethyltransferase: panB (GCD22_01158).
3. 2-Dehydropantoate <=> (R)-Pantoate. Reaction R02472. No gene is listed for this step.
4. New starting compound: L-Aspartate => beta-Alanine. L-Aspartate <=> beta-Alanine + CO2 (R00489, EC 4.1.1.11). Catalysed by aspartate 1-decarboxylase: panD (GCD22_00123).
5. (R)-Pantoate + beta-Alanine => Pantothenate. ATP + (R)-Pantoate + beta-Alanine <=> AMP + Diphosphate + Pantothenate (R02473, EC 6.3.2.1). Catalysed by pantoate--beta-alanine ligase: panC (GCD22_01157).

Further reactions
CoA + Apo-[acyl-carrier protein] => Acyl-carrier protein + Adenosine 3',5'-bisphosphate. CoA + Apo-[acyl-carrier protein] <=> Adenosine 3',5'-bisphosphate + Acyl-carrier protein (R01625, EC 2.7.8.7). Catalysed by holo-[acyl-carrier protein] synthase: acpS (GCD22_01047).
Pyruvate => (S)-2-Acetolactate. (S)-2-Acetolactate + CO2 <=> 2 Pyruvate (R00226, EC 2.2.1.6). Catalysed by acetolactate synthase I/II/III large subunit: ilvI (GCD22_02960); acetolactate synthase I/III small subunit: ilvH (GCD22_02959).
(S)-2-Acetolactate => (R)-2,3-Dihydroxy-3-methylbutanoate. (R)-2,3-Dihydroxy-3-methylbutanoate + NADP+ <=> (S)-2-Acetolactate + NADPH + H+ (R04439, EC 1.1.1.86). Catalysed by ketol-acid reductoisomerase: ilvC (GCD22_02958).
(R)-2,3-Dihydroxy-3-methylbutanoate => 3-Methyl-2-oxobutanoic acid. (R)-2,3-Dihydroxy-3-methylbutanoate <=> 3-Methyl-2-oxobutanoic acid + H2O (R04441, EC 4.2.1.9). Catalysed by dihydroxy-acid dehydratase: ilvD (GCD22_02163).
Pantetheine => Pantetheine 4'-phosphate. ATP + Pantetheine <=> ADP + Pantetheine 4'-phosphate (R02971, EC 2.7.1.33). Catalysed by type III pantothenate kinase: coaX.
N-((R)-Pantothenoyl)-L-cysteine => (R)-4'-Phosphopantothenoyl-L-cysteine. ATP + N-((R)-Pantothenoyl)-L-cysteine <=> ADP + (R)-4'-Phosphopantothenoyl-L-cysteine (R04391, EC 2.7.1.33). Catalysed by type III pantothenate kinase: coaX.

Modules complete in this genome
Valine/isoleucine biosynthesis, pyruvate => valine / 2-oxobutanoate => isoleucine (M00019)
Coenzyme A biosynthesis, pantothenate => CoA (M00120)
